Chlorocyclohexane and chlorobenzene degradation - Rhodovulum sp. P5
KEGG pathway rhc00361
Organism: Rhodovulum sp. P5 (Prokaryotes > Bacteria > Alphaproteobacteria > Rhodovulum)
Projected from a reference pathway through KEGG orthologs, so not all of it need apply to this organism.
Class: Metabolism > Xenobiotics biodegradation and metabolism

## Reactions
Chloroacetic acid => Glycolate. Chloroacetic acid + H2O <=> Glycolate + Hydrochloric acid (R05287, EC 3.8.1.2, 3.8.1.3). Catalysed by 2-haloacid dehalogenase: RGUI_0715; haloacetate dehalogenase: RGUI_2701.
3-Chloro-cis,cis-muconate => Protoanemonin. 3-Chloro-cis,cis-muconate <=> Protoanemonin + Hydrochloric acid + CO2 (R05390, EC 5.5.1.1). Catalysed by muconate cycloisomerase: RGUI_0197.
